MapMan bin: Protein biosynthesis > ribosome biogenesis > rRNA biosynthesis > ITS2 rRNA removal
Species: Digitaria exilis
Database: MapMan bin assignment (PLAZA 5.0)
Identifier: 17.1.1.9
Parent bin: Protein biosynthesis > ribosome biogenesis > rRNA biosynthesis
Child terms with annotated genes: Protein biosynthesis > ribosome biogenesis > rRNA biosynthesis > ITS2 rRNA removal > pre-rRNA cleavage factor (LAS1) (1); Protein biosynthesis > ribosome biogenesis > rRNA biosynthesis > ITS2 rRNA removal > polynucleotide kinase (GRC3) (2); Protein biosynthesis > ribosome biogenesis > rRNA biosynthesis > ITS2 rRNA removal > rRNA processing factor (APUM24) (2)

Protein biosynthesis > ribosome biogenesis > rRNA biosynthesis > ITS2 rRNA removal > pre-rRNA cleavage factor (LAS1) (1):
- Dexi5A01G0030120

Protein biosynthesis > ribosome biogenesis > rRNA biosynthesis > ITS2 rRNA removal > polynucleotide kinase (GRC3) (2):
- Dexi5A01G0003850
- Dexi5B01G0016250

Protein biosynthesis > ribosome biogenesis > rRNA biosynthesis > ITS2 rRNA removal > rRNA processing factor (APUM24) (2):
- Dexi9A01G0002190
- Dexi9B01G0001910
